Organism: Davidia involucrata
Source: MapMan bin assignment (PLAZA 5.0)

Genes assigned to this bin (2):
- Dinv12485
- Dinv08665

MapMan bin: External stimuli response > pathogen > defense mechanisms > defensin activities > defensin (PDF3)
Identifier: 26.9.3.2.3
Parent bin: External stimuli response > pathogen > defense mechanisms > defensin activities
